Pathway: Caprolactam degradation - Halobacillus naozhouensis
KEGG pathway hnz00930
Organism: Halobacillus naozhouensis (Prokaryotes > Bacteria > Bacilli > Halobacillus)
The steps and any description are KEGG's general ones. This genome's genes are matched to them by orthology.
Class: Metabolism > Xenobiotics biodegradation and metabolism

Reactions:
* Adipyl-CoA => 5-Carboxy-2-pentenoyl-CoA. Adipyl-CoA + FAD <=> 5-Carboxy-2-pentenoyl-CoA + FADH2 (R06943, EC 1.3.99.-). Catalysed by acyl-CoA dehydrogenase: P9989_16615, P9989_16650.
* 5-Carboxy-2-pentenoyl-CoA => (3S)-3-Hydroxyadipyl-CoA. 5-Carboxy-2-pentenoyl-CoA + H2O <=> (3S)-3-Hydroxyadipyl-CoA (R06942, EC 4.2.1.17). Catalysed by enoyl-CoA hydratase: P9989_18005.
